Organism: Otariodibacter oris Baika1, genome GCF_009684715.1 (Gammaproteobacteria); 13 of 15 orthologous groups of one pathway present.

- AccB, Biotin carboxyl carrier protein (COG0511): A6A10_RS08480 (WP_121124050.1, 156 aa)
- AccC, Biotin carboxylase (COG0439; EC 6.3.4.14): A6A10_RS08475 (WP_121124052.1, 447 aa)
- AccD, Acetyl-CoA carboxylase beta subunit (COG0777; EC 6.4.1.2): A6A10_RS05020 (WP_121121363.1, 310 aa)
- FabD, Malonyl CoA-acyl carrier protein transacylase (COG0331; EC 2.3.1.39): A6A10_RS08365 (WP_121124094.1, 311 aa)
- FabH, 3-oxoacyl-[acyl-carrier-protein] synthase III (COG0332; EC 2.3.1.41;EC 2.3.1.180): A6A10_RS08410 (WP_121124076.1, 316 aa)
- FabG, 3-oxoacyl-[acyl-carrier-protein] reductase (COG1028; EC 1.1.1.100): A6A10_RS00440 (WP_121122946.1, 242 aa), A6A10_RS08360 (WP_121124097.1, 242 aa)
- FabA, 3-hydroxymyristoyl/3-hydroxydecanoyl-[acyl carrier protein] dehydratase (COG0764; EC 4.2.1.59): A6A10_RS00405 (WP_121122932.1, 216 aa), A6A10_RS00830 (WP_121123094.1, 176 aa), A6A10_RS05530 (WP_121121177.1, 150 aa)
- FabI, Enoyl-[acyl-carrier-protein] reductase (COG0623; EC 1.3.1.9): A6A10_RS03805 (WP_121121821.1, 262 aa)
- FabB, 3-oxoacyl-[acyl-carrier-protein] synthase (COG0304; EC 2.3.1.41): A6A10_RS00435 (WP_121122944.1, 412 aa), A6A10_RS00450 (WP_121122950.1, 403 aa), A6A10_RS02400 (WP_121123474.1, 405 aa)
- PaaJ, Acetyl-CoA acetyltransferase (COG0183; EC 2.3.1.9): A6A10_RS03265 (WP_121122024.1, 434 aa)
- FadB, 3-hydroxyacyl-CoA dehydrogenase (COG1250; EC 1.1.1.35): A6A10_RS03270 (WP_121122022.1, 706 aa)
- CaiD, Enoyl-CoA hydratase/carnithine racemase (COG1024; EC 4.2.1.17;EC 4.2.1.149): A6A10_RS03270 (WP_121122022.1, 706 aa)
- AcpP, Acyl carrier protein (COG0236): A6A10_RS00410 (WP_121122934.1, 84 aa), A6A10_RS00415 (WP_121122937.1, 85 aa), A6A10_RS08550 (WP_006249478.1, 76 aa)
Not found in this genome: AccA (COG0825), CaiA (COG1960)

Pathway or system: Fatty acids biosynthesis.
